Pathway: Biosynthesis of type II polyketide products - Thermobifida alba
KEGG pathway talx01057
Organism: Thermobifida alba (Prokaryotes > Bacteria > Actinomycetota > Thermobifida)
Projected from a reference pathway through KEGG orthologs, so not all of it need apply to this organism.
Only part of this genome's gene assignments is listed here.
Class: Metabolism > Metabolism of terpenoids and polyketides

Nogalavinone/aklavinone biosynthesis, deoxynogalonate/deoxyaklanonate => nogalavinone/aklavinone (module M00781, partly present)
1. Deoxynogalonate => Nogalonate. Reaction R09327.
2. Nogalonate => Methyl nogalonate. Nogalonate + S-Adenosyl-L-methionine <=> Methyl nogalonate + S-Adenosyl-L-homocysteine (R06675, EC 2.1.1.-). Catalysed by O-methyltransferase / aklanonic acid methyltransferase: FOF52_07515.
3. Methyl nogalonate <=> Nogalaviketone (R09328, EC 5.5.1.26). Catalysed by nogalonic acid methyl ester cyclase / aklanonic acid methyl ester cyclase: FOF52_07395.
4. Nogalaviketone => Nogalavinone. Reaction R09329.
5. New starting compound: 12-Deoxyaklanonic acid => Aklanonate. Reaction R06679.
6. Aklanonate => Methyl aklanonate. Aklanonate + S-Adenosyl-L-methionine <=> Methyl aklanonate + S-Adenosyl-L-homocysteine (R06680, EC 2.1.1.288). Catalysed by O-methyltransferase / aklanonic acid methyltransferase: FOF52_07515.
7. Methyl aklanonate <=> Aklaviketone (R06681, EC 5.5.1.23). Catalysed by nogalonic acid methyl ester cyclase / aklanonic acid methyl ester cyclase: FOF52_07395.
8. Aklaviketone => Aklavinone. Reaction R06682.

Further reactions
  Methyl nogalonate <=> Auraviketone (R06676, EC 5.5.1.23). Catalysed by nogalonic acid methyl ester cyclase / aklanonic acid methyl ester cyclase: FOF52_07395.
